L-lysine degradation via saccharopine pathway in Histidinibacterium lentulum

Class: Amino-acid degradation. Proteins placed by automatic annotation (unreviewed entries).

Sub-pathway: glutaryl-CoA from L-lysine
Step 6 of 6: dihydrolipoyllysine-residue succinyltransferase (EC 2.3.1.61). Genes: odhB (EAT49_11615, A0A3N2R1A4)
  N(6)-[(R)-dihydrolipoyl]-L-lysyl-[protein] + succinyl-CoA = N(6)-[(R)-S(8)-succinyldihydrolipoyl]-L-lysyl-[protein] + CoA [RHEA:15213]
